Pathway: Quorum sensing - Rhodoferax mekongensis
KEGG pathway rmk02024
Organism: Rhodoferax mekongensis (Prokaryotes > Bacteria > Betaproteobacteria > Rhodoferax)
The steps and any description are KEGG's general ones. This genome's genes are matched to them by orthology.
Class: Cellular Processes > Cellular community - prokaryotes

## Interactions and regulation (reference wiring, genes placed by orthology)
Key: -> activation, -| inhibition, => induced expression, =| repressed expression, --- binding, -+- dissociation, ..> indirect effect, -/- lost interaction, ... state change.
RAN89_01840 [qseC]/RAN89_04105 [qseC] -> RAN89_01845 [qseB]; RAN89_11555 [kdpE] (phosphorylation)
RAN89_01845 [qseB] => flhD; flhC

## Genes
hfq (RAN89_11290): (GenBank) RNA chaperone Hfq [K03666]
RAN89_00700: chorismate-binding protein [K01657; EC 4.1.3.27]
RAN89_00690: aminodeoxychorismate/anthranilate synthase component II [K01658; EC 4.1.3.27]
RAN89_03050: 3-deoxy-7-phosphoheptulonate synthase [K01626; EC 2.5.1.54]
RAN89_05675: 3-deoxy-7-phosphoheptulonate synthase [K01626; EC 2.5.1.54]
RAN89_01840: ATP-binding protein [K07645; EC 2.7.13.3]
RAN89_04105: HAMP domain-containing sensor histidine kinase [K07645; EC 2.7.13.3]
RAN89_01845: response regulator transcription factor [K07666]
flhD (RAN89_00285): (GenBank) flagellar transcriptional regulator FlhD [K02403]
flhC (RAN89_00290): (GenBank) flagellar transcriptional regulator FlhC [K02402]
RAN89_11555: response regulator [K07667]
RAN89_02850: extracellular solute-binding protein [K02055]
RAN89_14615: ABC transporter substrate-binding protein [K02055]
RAN89_02860: ABC transporter permease [K02053]
RAN89_14625: ABC transporter permease [K02053]
RAN89_02855: ABC transporter permease [K02054]
RAN89_14620: ABC transporter permease [K02054]
RAN89_02845: ABC transporter ATP-binding protein [K02052]
RAN89_14610: ABC transporter ATP-binding protein [K02052]
RAN89_04725: ABC transporter substrate-binding protein [K01999]
RAN89_04795: ABC transporter substrate-binding protein [K01999]
RAN89_04900: ABC transporter substrate-binding protein [K01999]
RAN89_05070: ABC transporter substrate-binding protein [K01999]
RAN89_05330: ABC transporter substrate-binding protein [K01999]
RAN89_10540: ABC transporter substrate-binding protein [K01999]
RAN89_14695: ABC transporter substrate-binding protein [K01999]
RAN89_15935: branched-chain amino acid ABC transporter substrate-binding protein [K01999]
RAN89_15945: branched-chain amino acid ABC transporter substrate-binding protein [K01999]
RAN89_16190: ABC transporter substrate-binding protein [K01999]
RAN89_04730: branched-chain amino acid ABC transporter permease [K01997]
RAN89_04895: branched-chain amino acid ABC transporter permease [K01997]
RAN89_05060: branched-chain amino acid ABC transporter permease [K01997]
RAN89_05355: branched-chain amino acid ABC transporter permease [K01997]
RAN89_08480: branched-chain amino acid ABC transporter permease [K01997]
RAN89_10535: branched-chain amino acid ABC transporter permease [K01997]
RAN89_14700: branched-chain amino acid ABC transporter permease [K01997]
RAN89_04735: branched-chain amino acid ABC transporter permease [K01998]
RAN89_04890: branched-chain amino acid ABC transporter permease [K01998]
RAN89_05065: branched-chain amino acid ABC transporter permease [K01998]
RAN89_05350: branched-chain amino acid ABC transporter permease [K01998]
RAN89_08485: ABC transporter ATP-binding protein [K01998]
RAN89_10530: branched-chain amino acid ABC transporter permease [K01998]
RAN89_14705: branched-chain amino acid ABC transporter permease [K01998]
RAN89_04740: ABC transporter ATP-binding protein [K01995]
RAN89_04885: ABC transporter ATP-binding protein [K01995]
RAN89_05055: ABC transporter ATP-binding protein [K01995]
RAN89_05345: ABC transporter ATP-binding protein [K01995]
RAN89_08490: ABC transporter ATP-binding protein [K01995]
RAN89_10525: ABC transporter ATP-binding protein [K01995]
RAN89_14710: ABC transporter ATP-binding protein [K01995]
RAN89_04745: ABC transporter ATP-binding protein [K01996]
RAN89_04880: ABC transporter ATP-binding protein [K01996]
RAN89_05075: ABC transporter ATP-binding protein [K01996]
RAN89_05340: ABC transporter ATP-binding protein [K01996]
RAN89_08495: ABC transporter ATP-binding protein [K01996]
RAN89_10520: ABC transporter ATP-binding protein [K01996]
RAN89_14715: ABC transporter ATP-binding protein [K01996]
RAN89_04265: long-chain-fatty-acid--CoA ligase [K01897; EC 6.2.1.3]
RAN89_05050: AMP-binding protein [K01897; EC 6.2.1.3]
RAN89_05335: long-chain fatty acid--CoA ligase [K01897; EC 6.2.1.3]
RAN89_06610: AMP-binding protein [K01897; EC 6.2.1.3]
RAN89_08230: AMP-binding protein [K01897; EC 6.2.1.3]
RAN89_10410: response regulator [K13815]
RAN89_03430: Crp/Fnr family transcriptional regulator [K10914]
RAN89_05045: Crp/Fnr family transcriptional regulator [K10914]
RAN89_08455: Crp/Fnr family transcriptional regulator [K10914]
RAN89_14205: Crp/Fnr family transcriptional regulator [K10914]
ribD (RAN89_10820): (GenBank) bifunctional diaminohydroxyphosphoribosylaminopyrimidine deaminase/5-amino-6-(5-phosphoribosylamino)uracil reductase RibD [K11752; EC 3.5.4.26, 1.1.1.193]
RAN89_14645: efflux transporter outer membrane subunit [K18139]
RAN89_15295: efflux transporter outer membrane subunit [K18139]
yidC (RAN89_03190): (GenBank) membrane protein insertase YidC [K03217]
RAN89_08930: S8 family serine peptidase [K14645; EC 3.4.21.-]
secE (RAN89_00635): (GenBank) preprotein translocase subunit SecE [K03073]
secG (RAN89_15720): (GenBank) preprotein translocase subunit SecG [K03075]
secY (RAN89_04660): (GenBank) preprotein translocase subunit SecY [K03076]
yajC (RAN89_04005): (GenBank) preprotein translocase subunit YajC [K03210]
secA (RAN89_07315): (GenBank) preprotein translocase subunit SecA [K03070; EC 7.4.2.8]
ftsY (RAN89_17530): (GenBank) signal recognition particle-docking protein FtsY [K03110]
secB (RAN89_07775): (GenBank) protein-export chaperone SecB [K03071]
ffh (RAN89_05760): (GenBank) signal recognition particle protein [K03106; EC 3.6.5.4]
